MapMan bin: DNA damage response > homologous recombination repair (HR) > Smc5-Smc6 complex > NSE5-NSE6 subcomplex > component NSE6/SNI1
Species: Lactuca sativa
Database: MapMan bin assignment (PLAZA 5.0)
Identifier: 14.3.6.3.2
Parent bin: DNA damage response > homologous recombination repair (HR) > Smc5-Smc6 complex > NSE5-NSE6 subcomplex

Genes assigned to this bin (1):
- Lsat_1_v5_gn_4_50941
